Phosphatidylglycerol biosynthesis in Desulfuromusa kysingii

Class: Phospholipid metabolism. Proteins placed by automatic annotation (unreviewed entries).

Other members. Genes: SAMN05660420_00352 (A0A1H3VY02)
